One subsystem of EMBL GEMs Marinomonas atlantica Cmf 18 22, a genome-scale metabolic model of Marinomonas atlantica Cmf 18 22: 78 reactions and 71 genes.
The model file names no subsystems; reactions are grouped by the subsystem or pathway that their identifiers have in BiGG, VMH, KEGG or MetaCyc, so a group may be only a fragment of its pathway.

reaction | equation | compartment | EC | gene rule | PMID
Arabinose-5-phosphate isomerase | D-Ribulose 5-phosphate <=> D-Arabinose 5-phosphate | cytosol | 5.3.1.13 | WP_067095907.1 | -
Alcohol dehydrogenase (glycerol) | D-Glyceraldehyde + H+ + NADH <=> Glycerol + NAD+ | cytosol | 1.1.1.72 | WP_082856386.1 | -
Glycerol kinase | ATP + Glycerol => ADP + Glycerol 3-phosphate + H+ | cytosol | 2.7.1.30 | WP_067098229.1 | -
Glycerol-3-phosphate dehydrogenase (NADP) | Glycerol 3-phosphate + NADP+ <=> Dihydroxyacetone phosphate + H+ + NADPH | cytosol | 1.1.1.94 | WP_067099460.1 | -
Alkaline phosphatase | Dihydroxyacetone phosphate + H2O => Dihydroxyacetone + Phosphate | cytosol | 3.1.3.2 | WP_067097111.1 | -
Aldehyde dehydrogenase (phenylacetaldehyde, NAD) | H2O + NAD+ + Phenylacetaldehyde <=> 2 H+ + NADH + Phenylacetic acid | cytosol | 1.2.1.5 | WP_082856585.1 | -
Aldehyde dehydrogenase (acetaldehyde, NAD) | Acetaldehyde + H2O + NAD+ => Acetate + 2 H+ + NADH | cytosol | 1.2.1.5 | WP_067093882.1 or WP_067096602.1 or WP_067098982.1 or WP_067101005.1 or WP_082856585.1 or WP_082856595.1 | -
Aldehyde dehydrogenase (acetaldehyde, NADP) | Acetaldehyde + H2O + NADP+ => Acetate + 2 H+ + NADPH | cytosol | 1.2.1.5 | WP_067096602.1 | -
Aldehyde dehydrogenase (propanal, NADP) | H2O + NADP+ + Propanal => 2 H+ + NADPH + Propionate (n-C3:0) | cytosol | - | WP_067096602.1 | -
Acetate-CoA ligase (ADP-forming) | ATP + CoA + Propionate (n-C3:0) => ADP + Phosphate + Propanoyl-CoA | cytosol | 6.2.1.13 | WP_067096933.1 | -
2-methylcitrate synthase | H2O + Oxaloacetate + Propanoyl-CoA => 2-Methylcitrate + CoA + H+ | cytosol | 2.3.3.5 | WP_067095235.1 | -
2-methylcitrate dehydratase | 2-Methylcitrate => Cis-2-Methylaconitate + H2O | cytosol | 4.2.1.79 | WP_067095233.1 | -
2-methylisocitrate dehydratase | Cis-2-Methylaconitate + H2O <=> Methylisocitrate | cytosol | 4.2.1.99 | WP_067099093.1 or WP_067099502.1 | -
Methylisocitrate lyase | Methylisocitrate <=> Pyruvate + Succinate | cytosol | 4.1.3.30 | WP_067095238.1 or WP_067099181.1 | -
2-dehydro-3-deoxy-6-phosphogalactonate aldolase | 2-Dehydro-3-deoxy-D-galactonate 6-phosphate <=> Glyceraldehyde 3-phosphate + Pyruvate | cytosol | 4.1.2.55 | WP_067097420.1 | -
3-oxoacid CoA-transferase (Succinyl-CoA: 3-methylbutanoate) | Succinyl-CoA + 3-Methylbutanoic acid <=> Succinate + Isovaleryl-CoA | cytosol | - | - | -
4-methyl-2-oxopentaoate dehydrogenase (ferredoxin) | 4-Methyl-2-oxopentanoate + CoA + Ferredoxin (oxidized form 4:2) <=> CO2 + H+ + Isovaleryl-CoA + Ferredoxin (reduced form 4:2) | cytosol | - | - | -
Phosphate acetyltransferase | Phosphate + Propanoyl-CoA => CoA + Propanoyl phosphate | cytosol | 2.3.1.8 | WP_067099358.1 | -
Propionate kinase | ADP + Propanoyl phosphate <=> ATP + Propionate (n-C3:0) | cytosol | 2.7.2.15 | WP_067099360.1 | -
Aldehyde dehydrogenase (butanal, NAD) | Butanal + H2O + NAD+ => Butyrate (n-C4:0) + 2 H+ + NADH | cytosol | - | WP_082856595.1 | -
Allantoate amidohydrolase | Allantoate + 2 H+ + 2 H2O => CO2 + 2 Ammonium + (-)-Ureidoglycolate | cytosol | 3.5.3.9 | WP_067094119.1 | -
L-fucose isomerase | D Arabinose <=> D-Ribulose | cytosol | 5.3.1.3 | WP_067102692.1 | -
3,5-cyclic-nucleotide phosphodiesterase | H2O + Cyclic diguanosine monophosphate => H+ + 5-Phosphoguanylyl(3->5)guanosine | cytosol | - | WP_067095178.1 or WP_067095422.1 or WP_067096538.1 or WP_067098006.1 or WP_067098775.1 or WP_067099236.1 or WP_067099238.1 or WP_067099960.1 | -
Cytidine hydrolase | Cytidine + H2O => Cytosine + D-Ribose | cytosol | 3.2.2.8 | WP_067098133.1 | -
Ribokinase | ATP + D-Ribose => ADP + H+ + Alpha-D-Ribose 5-phosphate | cytosol | 2.7.1.15 | WP_067098130.1 | -
D(-)-tartrate dehydratase | D-tartrate => H2O + Oxaloacetate | cytosol | 4.2.1.81 | - | -
Formyl-CoA Transferase | Formyl-CoA + Oxalate <=> Formate + Oxalyl-CoA | cytosol | 2.8.3.16 | WP_067095029.1 | -
Glycerol-2-phosphate phosphatase | Glycerol 2-phosphate + H2O => Glycerol + Phosphate | cytosol | 3.1.3.19 | WP_067102376.1 | -
Galactonate dehydratase | D-Galactonate => 2-Dehydro-3-deoxy-D-galactonate + H2O | cytosol | 4.2.1.6 | WP_067093760.1 or WP_067097420.1 | -
2-dehydro-3-deoxygalactonokinase | 2-Dehydro-3-deoxy-D-galactonate + ATP => 2-Dehydro-3-deoxy-D-galactonate 6-phosphate + ADP + H+ | cytosol | 2.7.1.58 | WP_067097416.1 | -
Aldose-1-epimerase | Beta D-Galactose => D-Galactose | periplasm | 5.1.3.3 | WP_067094459.1 | -
A-galactosidase (melibiose) | H2O + Melibiose => D-Galactose + D-Glucose | cytosol | 3.2.1.22 | WP_067095195.1 | -
Galactokinase | ATP + D-Galactose <=> ADP + Alpha-D-Galactose 1-phosphate + H+ | cytosol | 2.7.1.6 | - | -
Gluconokinase | ATP + D-Gluconate => 6-Phospho-D-gluconate + ADP + H+ | cytosol | 2.7.1.12 | WP_067099250.1 | -
Glucuronate isomerase (D-glucuronate) | D-Glucuronate <=> D-Fructuronate | cytosol | 5.3.1.12 | WP_067095198.1 | -
Mannonate oxidoreductase | D-Mannonate + NAD+ <=> D-Fructuronate + H+ + NADH | cytosol | 1.1.1.57 | WP_067095201.1 | -
Glucuronate isomerase (D-galacturonate) | D-Galacturonate <=> D-Tagaturonate | cytosol | 5.3.1.12 | WP_067095198.1 | -
Hydroxypyruvate reductase (NADH) | H+ + Hydroxypyruvate + NADH => (R)-Glycerate + NAD+ | cytosol | 1.1.1.81 | WP_067097626.1 or WP_067099240.1 or WP_067099658.1 or WP_067100698.1 | -
Hydroxypyruvate reductase (NADPH) | H+ + Hydroxypyruvate + NADPH => (R)-Glycerate + NADP+ | cytosol | 1.1.1.81 | WP_067097626.1 | -
Ketoinositol reductase | Myo-Inositol + NADP+ <=> H+ + NADPH + 2-Inosose | cytosol | - | WP_067098243.1 | -
Lactaldehyde dehydrogenase | H2O + L-Lactaldehyde + NAD+ => 2 H+ + L-Lactate + NADH | cytosol | 1.2.1.22 | WP_082856386.1 or WP_082856595.1 | -
Lacaldehyde reductase (S-propane-1,2-diol forming) | H+ + L-Lactaldehyde + NADH <=> (S)-Propane-1,2-diol + NAD+ | cytosol | 1.1.1.77 | WP_067094394.1 | -
Mannose-6-phosphate isomerase | D-Mannose 6-phosphate <=> D-Fructose 6-phosphate | cytosol | 5.3.1.8 | WP_067099905.1 | -
Maltodextrin glucosidase (maltoheptaose) | H2O + Maltoheptaose => D-Glucose + Maltohexaose | cytosol | 3.2.1.20 | WP_067095195.1 or WP_067099571.1 | -
Maltodextrin glucosidase (maltohexaose) | H2O + Maltohexaose => D-Glucose + Maltopentaose | cytosol | 3.2.1.20 | WP_067095195.1 or WP_067099571.1 | -
Maltodextrin glucosidase (maltopentaose) | H2O + Maltopentaose => D-Glucose + Maltotetraose | cytosol | 3.2.1.74 | WP_067095195.1 or WP_067099571.1 | -
Maltodextrin glucosidase (maltotetraose) | H2O + Maltotetraose => D-Glucose + Maltotriose | cytosol | - | WP_067095195.1 or WP_067099571.1 | -
Maltodextrin glucosidase (maltotriose) | H2O + Maltotriose => D-Glucose + Maltose | cytosol | 3.2.1.20 | WP_067095195.1 or WP_067099571.1 | -
Maltose trehalose isomerase | Trehalose <=> Maltose | cytosol | 5.4.99.16 | WP_067098794.1 | -
D-mannonate hydrolyase | D-Mannonate => 2-Dehydro-3-deoxy-D-gluconate + H2O | cytosol | 4.2.1.8 | WP_067095204.1 | -
2-dehydro-3-deoxygluconokinase | 2-Dehydro-3-deoxy-D-gluconate + ATP => 2-Dehydro-3-deoxy-D-gluconate 6-phosphate + ADP + H+ | cytosol | 2.7.1.45 | WP_067095208.1 | -
Ring 1,2-phenylacetyl-CoA epoxidase (NADPH) | H+ + NADPH + O2 + Phenylacetyl-CoA => H2O + NADP+ + Ring 1,2-epoxyphenylacetyl-CoA | cytosol | - | - | -
Ring 1,2-epoxyphenylacetyl-CoA isomerase (oxepin-CoA forming) | Ring 1,2-epoxyphenylacetyl-CoA <=> 2-oxepin-2(3H)-ylideneacetyl-CoA | cytosol | - | WP_067098166.1 | -
Oxepin-CoA hydrolase/ 3-oxo-5,6-dehydrosuberyl-CoA semialdehyde dehydrogenase (NADP+) | 2-oxepin-2(3H)-ylideneacetyl-CoA + 2 H2O + NADP+ => 3-oxo-5,6-dehydrosuberyl-CoA + 2 H+ + NADPH | cytosol | - | WP_082856539.1 | -
3-oxo-5,6-dehydrosuberyl-CoA thiolase | 3-oxo-5,6-dehydrosuberyl-CoA + CoA => 2,3-dehydroadipyl-CoA + Acetyl-CoA | cytosol | 2.3.1.223 | WP_067098166.1 and WP_067102290.1 | -
2,3-dehydroadipyl-CoA hydratase | 2,3-dehydroadipyl-CoA + H2O <=> (3S)-3-Hydroxyadipyl-CoA | cytosol | 4.2.1.17 | WP_067098169.1 | -
3-hydroxyadipyl-CoA dehydrogenase (NAD+) | (3S)-3-Hydroxyadipyl-CoA + NAD+ <=> H+ + NADH + 3-Oxoadipyl-CoA | cytosol | 1.1.1.35 | - | -
Phosphoglycolate phosphatase | 2-Phosphoglycolate + H2O => Glycolate + Phosphate | cytosol | 3.1.3.18 | WP_067095386.1 or WP_067100727.1 | -
Phosphoglucomutase | D-Glucose 1-phosphate <=> D-Glucose 6-phosphate | cytosol | 5.4.2.5 | WP_067099145.1 or WP_067099374.1 | -
Alpha,alpha-trehalose-phosphate synthase (UDP-forming) | D-Glucose 6-phosphate + UDPglucose => H+ + Alpha,alpha'-Trehalose 6-phosphate + UDP | cytosol | 2.4.1.15 | - | -
Trehalose-6-phosphate hydrolase | H2O + Alpha,alpha'-Trehalose 6-phosphate => D-Glucose 6-phosphate + D-Glucose | cytosol | 3.2.1.93 | WP_067099571.1 | -
Trehalose-phosphatase | H2O + Alpha,alpha'-Trehalose 6-phosphate => Phosphate + Trehalose | cytosol | 3.1.3.12 | WP_067099360.1 | -
Sucrose hydrolyzing enzyme | H2O + Sucrose => D-Fructose + D-Glucose | cytosol | 3.2.1.48 | WP_067099571.1 | -
Hexokinase (D-fructose:ATP) | ATP + D-Fructose => ADP + D-Fructose 6-phosphate + H+ | cytosol | 2.7.1.4 | WP_067099067.1 or WP_067101257.1 | -
Taurine dioxygenase | 2-Oxoglutarate + O2 + Taurine => Aminoacetaldehyde + CO2 + H+ + Sulfite + Succinate | cytosol | 1.14.11.17 | WP_067098282.1 or WP_067098334.1 | -
UDP-N-acetyl-D-galactosamine pyrophosphohydrolase (periplasm) | H2O + UDP-N-acetyl-D-galactosamine => N-Acetyl-D-galactosamine 1-phosphate + 2 H+ + UMP | periplasm | 3.6.1.45 | WP_067101289.1 | -
UDP-N-acetyl-D-glucosamine pyrophosphohydrolase (periplasm) | H2O + UDP-N-acetyl-D-glucosamine => N-Acetyl-D-glucosamine 1-phosphate + 2 H+ + UMP | periplasm | 3.6.1.45 | WP_067101289.1 | -
UDPglucose 4-epimerase | UDPglucose <=> UDPgalactose | cytosol | 5.1.3.2 | WP_067099924.1 or WP_067102265.1 | -
UDPgalactose pyrophosphohydrolase | H2O + UDPgalactose => Alpha-D-Galactose 1-phosphate + 2 H+ + UMP | periplasm | 3.6.1.45 | WP_067101289.1 | -
UDPglucose pyrophosphohydrolase | H2O + UDPglucose => D-Glucose 1-phosphate + 2 H+ + UMP | periplasm | 3.6.1.9 | WP_067101289.1 | -
UDP-D-glucuronate pyrophosphohydrolase (periplasm) | H2O + UDP-D-glucuronate => D-Glucuronate 1-phosphate + 2 H+ + UMP | periplasm | - | WP_067101289.1 | -
Uridine hydrolase | H2O + Uridine => D-Ribose + Uracil | cytosol | 3.2.2.3 | WP_067098133.1 | -
Xylose isomerase | D-Xylose <=> D-Xylulose | cytosol | 5.3.1.5 | - | -
Xylulokinase | ATP + D-Xylulose => ADP + H+ + D-Xylulose 5-phosphate | cytosol | 2.7.1.17 | WP_067095121.1 | -
Gamma-glutamyl-gamma aminobutyric acid dehydrogenase | Gamma-glutamyl-gamma-butyraldehyde + H2O + NADP+ <=> Gamma-glutamyl-gamma aminobutyric acid + 2 H+ + NADPH | cytosol | 1.2.1.- | WP_067093882.1 or WP_067098982.1 | -
Gamma-glutamyl-gamma-aminobutyric acid hydrolase | Gamma-glutamyl-gamma aminobutyric acid + H2O => 4-Aminobutanoate + L-Glutamate | cytosol | 3.5.1.94 | - | -
Gamma glutamyl putrescine synthase | ATP + L-Glutamate + Putrescine => ADP + Gamma-glutamyl-putrescine + H+ + Phosphate | cytosol | 6.3.1.11 | WP_067093889.1 | -
Gamma glutamyl putrescine oxidase | Gamma-glutamyl-putrescine + H2O + O2 => Gamma-glutamyl-gamma-butyraldehyde + Hydrogen peroxide + Ammonium | cytosol | - | WP_067093886.1 | -

Genes: WP_067095907.1, WP_067096933.1, WP_082856386.1, WP_082856585.1, WP_067093882.1, WP_067096602.1, WP_067098982.1, WP_067101005.1, WP_082856595.1, WP_067097111.1, WP_067094119.1, WP_067102692.1, WP_067095178.1, WP_067095422.1, WP_067096538.1, WP_067098006.1, WP_067098775.1, WP_067099236.1, WP_067099238.1, WP_067099960.1, WP_067098133.1, WP_067097416.1, WP_067095208.1, WP_067097420.1, WP_067098169.1, WP_067095029.1, WP_067102376.1, WP_067099460.1, WP_067093760.1, WP_067094459.1, WP_067095195.1, WP_067093886.1, WP_067093889.1, WP_067098229.1, WP_067099250.1, WP_067095198.1, WP_067099067.1, WP_067101257.1, WP_067097626.1, WP_067099240.1, WP_067099658.1, WP_067100698.1, WP_067098243.1, WP_067094394.1, WP_067099905.1, WP_067095201.1, WP_067095233.1, WP_067095238.1, WP_067099181.1, WP_067095235.1, WP_067099093.1, WP_067099502.1, WP_067099571.1, WP_067095204.1, WP_067098794.1, WP_082856539.1, WP_067098166.1, WP_067102290.1, WP_067095386.1, WP_067100727.1, WP_067099145.1, WP_067099374.1, WP_067099360.1, WP_067099358.1, WP_067098130.1, WP_067098282.1, WP_067098334.1, WP_067101289.1, WP_067099924.1, WP_067102265.1, WP_067095121.1

Subsystem: Alternate Carbon Metabolism